Beta-alanine biosynthesis in Podargus strigoides

Class: Amino-acid biosynthesis. Proteins placed by automatic annotation (unreviewed entries).

Other members. Genes: Dpyd (PODSTR_R12844, A0A7L4GBF9)
